LPS lipid A biosynthesis in Limnovirga soli

Class: Bacterial outer membrane biogenesis. Proteins placed by automatic annotation (unreviewed entries).

Member: UDP-3-O-(3-hydroxymyristoyl)glucosamine N-acyltransferase (EC 2.3.1.191). Genes: lpxD (GD597_05175, A0A8J8FDX9), lpxD (GD597_09210, A0A8J8FGW8)
  a UDP-3-O-[(3R)-3-hydroxyacyl]-alpha-D-glucosamine + a (3R)-hydroxyacyl-[ACP] = a UDP-2-N,3-O-bis[(3R)-3-hydroxyacyl]-alpha-D-glucosamine + holo-[ACP] + H(+) [RHEA:53836]
